Galactose metabolism in Brochothrix thermosphacta DSM 20171
Subsystem of AGORA2 Brochothrix thermosphacta DSM 20171, a genome-scale metabolic model of Brochothrix thermosphacta DSM 20171, version 2.01. It holds 7 reactions and 5 genes.

- 2-Dehydro-3-deoxy-D-galactonate 6-phosphate <=> Glyceraldehyde 3-phosphate + Pyruvate in the cytosol. 2-dehydro-3-deoxy-6-phosphogalactonate aldolase (EC 4.1.2.21), encoded by g.240107.CDS.1329. MetaNetX MNXR55208.
- D-Tagatose 1,6-biphosphate <=> Dihydroxyacetone phosphate + Glyceraldehyde 3-phosphate in the cytosol. Tagatose-bisphosphate aldolase (EC 4.1.2.40), encoded by g.240107.CDS.1537. MetaNetX MNXR51075.
- H2O + Lactose => D-Galactose + D-glucose in the cytosol. b-galactosidase (EC 3.2.1.23), no gene assigned. MetaNetX MNXR93705.
- ATP + D-Galactose => ADP + D-galactopyranose 1-phosphate + H+ in the cytosol. Galactokinase (EC 2.7.1.6), no gene assigned. MetaNetX MNXR32659.
- D-galactopyranose 1-phosphate + UDPglucose <=> D-Glucose 1-phosphate + UDP-D-galactose(2-) in the cytosol. UDPglucose-Hexose-1-Phosphate Uridylyltransferase (EC 2.7.7.12), no gene assigned. KEGG R00955; MetaNetX MNXR105090.
- D-Glucose 1-phosphate + H+ + UTP <=> Diphosphate + UDPglucose in the cytosol. UTP-Glucose-1-Phosphate Uridylyltransferase (EC 2.7.7.9), encoded by g.240107.CDS.1338. MetaNetX MNXR69105.
- UDPglucose <=> UDP-D-galactose(2-) in the cytosol. UDPglucose 4-Epimerase (EC 5.1.3.2), encoded by g.240107.CDS.1046 or g.240107.CDS.2366. KEGG R00291; MetaNetX MNXR105057.

Genes: g.240107.CDS.1329, g.240107.CDS.1338, g.240107.CDS.1537, g.240107.CDS.1046, g.240107.CDS.2366